AGORA2 Pantoea agglomerans 3: Pentose and glucuronate interconversions
Organism: Pantoea agglomerans 3
13 reactions and 11 genes.
Reactions are grouped by the subsystem they have in other AGORA2 strains.

1. arabinose-5-phosphate isomerase, EC 5.3.1.13
   D-ribulose 5-phosphate(2-) ⇌ D-Arabinose 5-phosphate  (cytoplasm)
   Genes: Pantoea_agglomerans_3__.RAST.CDS.2664
   MetaNetX MNXR300

2. D-arabitol dehydrogenase, EC 1.1.1.11
   D-Arabitol + NAD+ ⇌ H+ + NADH + D-xylulose  (cytoplasm)
   Genes: Pantoea_agglomerans_3__.RAST.CDS.437
   MetaNetX MNXR81453

3. xylose isomerase, EC 5.3.1.5
   aldehydo-D-xylose ⇌ D-xylulose  (cytoplasm)
   Genes: Pantoea_agglomerans_3__.RAST.CDS.3025
   MetaNetX MNXR93714

4. altronate hydrolase, EC 4.2.1.7
   D-Altronate → 2-Dehydro-3-deoxy-D-gluconate + H2O  (cytoplasm)
   MetaNetX MNXR686

5. 2-dehydro-3-deoxygluconokinase, EC 2.7.1.178, 2.7.1.45
   2-Dehydro-3-deoxy-D-gluconate + ATP → 2-Dehydro-3-deoxy-D-gluconate 6-phosphate + ADP + H+  (cytoplasm)
   Genes: Pantoea_agglomerans_3__.RAST.CDS.2916

6. L-arabinose isomerase, EC 5.3.1.4
   L-arabinose ⇌ L-Ribulose  (cytoplasm)
   Genes: Pantoea_agglomerans_3__.RAST.CDS.1273
   MetaNetX MNXR5440

7. glucuronate isomerase (D-glucuronate), EC 5.3.1.12
   D-glucuronate ⇌ D-Fructuronate  (cytoplasm)
   Genes: Pantoea_agglomerans_3__.RAST.CDS.3573
   MetaNetX MNXR2849

8. Mannonate oxidoreductase, EC 1.1.1.57
   D-Mannonate + NAD+ ⇌ D-Fructuronate + H+ + NADH  (cytoplasm)
   Genes: Pantoea_agglomerans_3__.RAST.CDS.548
   MetaNetX MNXR3421

9. glucuronate isomerase (D-galacturonate), EC 5.3.1.12
   D-Galacturonate ⇌ D-Tagaturonate  (cytoplasm)
   Genes: Pantoea_agglomerans_3__.RAST.CDS.3573
   MetaNetX MNXR84894

10. tagaturonate reductase, EC 1.1.1.58
   D-Altronate + NAD+ ⇌ H+ + NADH + D-Tagaturonate  (cytoplasm)
   Genes: Pantoea_agglomerans_3__.RAST.CDS.3574
   MetaNetX MNXR4977

11. D-mannonate hydrolyase, EC 4.2.1.8
   D-Mannonate → 2-Dehydro-3-deoxy-D-gluconate + H2O  (cytoplasm)
   Genes: Pantoea_agglomerans_3__.RAST.CDS.3273
   MetaNetX MNXR3617

12. L-ribulose-phosphate 4-epimerase, EC 5.1.3.4
   L-Ribulose 5-phosphate ⇌ D-xylulose 5-phosphate(2-)  (cytoplasm)
   Genes: Pantoea_agglomerans_3__.RAST.CDS.1020
   MetaNetX MNXR4588

13. Rhamnulokinase, EC 2.7.1.5
   ATP + L-xylulose ⇌ ADP + H+ + L-Xylulose 1-phosphate  (cytoplasm)
   Genes: Pantoea_agglomerans_3__.RAST.CDS.1114
   MetaNetX MNXR73818

Genes: Pantoea_agglomerans_3__.RAST.CDS.2664, Pantoea_agglomerans_3__.RAST.CDS.437, Pantoea_agglomerans_3__.RAST.CDS.1273, Pantoea_agglomerans_3__.RAST.CDS.2916, Pantoea_agglomerans_3__.RAST.CDS.3573, Pantoea_agglomerans_3__.RAST.CDS.548, Pantoea_agglomerans_3__.RAST.CDS.3273, Pantoea_agglomerans_3__.RAST.CDS.1020, Pantoea_agglomerans_3__.RAST.CDS.1114, Pantoea_agglomerans_3__.RAST.CDS.3574, Pantoea_agglomerans_3__.RAST.CDS.3025